One subsystem of AGORA2 Marinospirillum alkaliphilum DSM 21637, a genome-scale metabolic model of Marinospirillum alkaliphilum DSM 21637, version 2.01: 9 reactions and 18 genes.
Reactions are grouped by the subsystem they have in other AGORA2 strains.

- 2 ATP + L-glutamine + H2O + Bicarbonate → 2 ADP + Carbamoyl phosphate + L-glutamate + 2 H+ + phosphate in the cytoplasm. Carbamoyl-Phosphate Synthase (Glutamine-Hydrolysing) (EC 6.3.5.5), encoded by BT114_RS10690 and BT114_RS10695.
- L-aspartate + Carbamoyl phosphate → N-Carbamoyl-L-aspartate + H+ + phosphate in the cytoplasm. aspartate carbamoyltransferase (EC 2.1.3.2), encoded by BT114_RS07390.
- (S)-dihydroorotate + H2O ⇌ N-Carbamoyl-L-aspartate + H+ in the cytoplasm. Dihydroorotase (EC 3.5.2.3), encoded by BT114_RS09565 or BT114_RS07385.
- ATP + L-glutamine + H2O + UTP → ADP + CTP + L-glutamate + 2 H+ + phosphate in the cytoplasm. CTP Synthase (Glutamine) (EC 6.3.4.2), encoded by BT114_RS04275.
- (S)-dihydroorotate + Ubiquinone-8 → Orotate + Ubiquinol-8 in the cytoplasm. dihydoorotic acid dehydrogenase (quinone8) (EC 1.3.5.2), encoded by BT114_RS11010.
- Orotate + 5-Phospho-alpha-D-ribose 1-diphosphate → Orotidine 5-phosphate + Diphosphate in the cytoplasm. Orotidine-5-phosphate pyrophosphate phosphoribosyltransferase (EC 2.4.2.10), encoded by BT114_RS07240.
- H+ + Orotidine 5-phosphate → CO2 + UMP in the cytoplasm. Orotidine-5-Phosphate Decarboxylase (EC 4.1.1.23), encoded by BT114_RS11340.
- (S)-dihydroorotate + Menaquinone 8 → Menaquinol 8 + Orotate in the cytoplasm. dihydroorotic acid (menaquinone-8) (EC 1.3.5.2), encoded by BT114_RS11010.
- alpha-D-Ribose 5-phosphate + uracil ⇌ H2O + Pseudouridine 5-phosphate in the cytoplasm. yUMP synthetase (EC 4.2.1.70), encoded by (BT114_RS10615 and BT114_RS08470) or ((BT114_RS03040 or BT114_RS03660) and BT114_RS13940 and BT114_RS08730 and BT114_RS05850 and BT114_RS07305 and BT114_RS01535).

Genes: BT114_RS07390, BT114_RS10690, BT114_RS10695, BT114_RS04275, BT114_RS11010, BT114_RS09565, BT114_RS07385, BT114_RS11340, BT114_RS07240, BT114_RS10615, BT114_RS08470, BT114_RS03040, BT114_RS03660, BT114_RS13940, BT114_RS08730, BT114_RS05850, BT114_RS07305, BT114_RS01535

Subsystem: Pyrimidine synthesis